Organism: Lactiplantibacillus fabifermentans DSM 21115. Proteins placed by automatic annotation (unreviewed entries).

Sub-pathway: glycine from L-serine
Step 1 of 1: glycine hydroxymethyltransferase (EC 2.1.2.1). Genes: glyA (DY78_GL000898, A0A0R2NUD3)
  (6R)-5,10-methylene-5,6,7,8-tetrahydrofolate + glycine + H2O = (6S)-5,6,7,8-tetrahydrofolate + L-serine [RHEA:15481]

Pathway: glycine biosynthesis (amino-acid biosynthesis) in Lactiplantibacillus fabifermentans DSM 21115.
